Organism: Photobacterium chitinilyticum. Proteins placed by automatic annotation (unreviewed entries).

Sub-pathway: 5-phospho-alpha-D-ribose 1-diphosphate from D-ribose 5-phosphate (route I)
Step 1 of 1: ribose-phosphate diphosphokinase (EC 2.7.6.1). Genes: prs (EDI28_22130, A0A444JKC3)
  D-ribose 5-phosphate + ATP = 5-phospho-alpha-D-ribose 1-diphosphate + AMP + H(+) [RHEA:15609]

Not placed at a step:
Member: phosphopentomutase (EC 5.4.2.7). Genes: deoB (EDI28_17995, A0A444JM14)
  2-deoxy-alpha-D-ribose 1-phosphate = 2-deoxy-D-ribose 5-phosphate [RHEA:27658]
  alpha-D-ribose 1-phosphate = D-ribose 5-phosphate [RHEA:18793]

Pathway: 5-phospho-alpha-D-ribose 1-diphosphate biosynthesis (metabolic intermediate biosynthesis) in Photobacterium chitinilyticum.
